AGORA2 Helicobacter hepaticus ATCC 51449: Heme synthesis
Organism: Helicobacter hepaticus ATCC 51449
8 reactions and 7 genes.
Reactions are grouped by the subsystem they have in other AGORA2 strains.

reaction | equation | compartment | EC | gene rule | PMID
FCLTc: Ferrochelatase, Cytosol | Fe2+ + Protoporphyrin -> 2 proton + Protoheme | cytoplasm | - | HH_RS04915 | -
G1SAT: glutamate-1-semialdehyde aminotransferase | L-Glutamate 1-semialdehyde <-> 5-Amino-4-oxopentanoate | cytoplasm | 5.4.3.8 | HH_RS04740 | -
PPBNGS: Porphobilinogen Synthase | 2 5-Amino-4-oxopentanoate -> 2 Water + proton + Porphobilinogen | cytoplasm | 4.2.1.24 | HH_RS07760 | -
HMBS: Hydroxymethylbilane Synthase | Water + 4 Porphobilinogen -> Hydroxymethylbilane + 4 Ammonium | cytoplasm | 2.5.1.61, 4.3.1.8 | HH_RS08345 | -
UPP3S: Uroporphyrinogen-Iii Synthase | Hydroxymethylbilane -> Water + Uroporphyrinogen III | cytoplasm | 4.2.1.75 | HH_RS00530 | -
UPPDC1: Uroporphyrinogen Decarboxylase (Uroporphyrinogen Iii) | 4 proton + Uroporphyrinogen III -> 4 Carbon dioxide + Coproporphyrinogen III | cytoplasm | 4.1.1.37 | HH_RS09045 | -
CPPPGO: Coproporphyrinogen Oxidase (O2 Required) | Coproporphyrinogen III + 2 proton + O2 -> 2 Carbon dioxide + 2 Water + Protoporphyrinogen IX | cytoplasm | 1.3.3.3 | HH_RS03055 | -
UPPDC2b: uroporphyrinogen decarboxylase (uroporphyrinogen I) | UroporphyrinogenI + 4 proton -> 4 Carbon dioxide + Coproporphyrinogen I | cytoplasm | 4.1.1.37 | HH_RS09045 | -